EMBL GEMs Pseudodonghicola xiamenensis DSM 18339: Amino acids and related molecules
Organism: Pseudodonghicola xiamenensis DSM 18339
12 reactions and 9 genes.
The model file names no subsystems; reactions are grouped by the subsystem or pathway that their identifiers have in BiGG, VMH, KEGG or MetaCyc, so a group may be only a fragment of its pathway.

1. Tetrahydrodipicolinate acetyltransferase (APATi), EC 2.3.1.-, 2.3.1.89
   Acetyl-CoA + H2O + 2,3,4,5-Tetrahydrodipicolinate → Coenzyme A + N Acetyl L 2 amino 6 oxopimelate  (cytosol)

2. Acetyl L L diaminopimelate aminotransferase (APTA1i)
   L-Glutamate + N Acetyl L 2 amino 6 oxopimelate → 2-Oxoglutarate + N6 Acetyl LL 2 6 diaminopimelate  (cytosol)
   Genes: WP_028092616.1

3. N6 acetyl LL 2 6 diaminoheptanedioate amidohydrolase (ADPDA)
   H2O + N6 Acetyl LL 2 6 diaminopimelate ⇌ LL-2,6-Diaminoheptanedioate + Acetate  (cytosol)
   Genes: WP_028095083.1

4. Arginase (ARGN_1), EC 3.5.3.1
   L-Arginine + H2O → Urea + L Ornithine  (cytosol)
   Genes: WP_028095494.1

5. Ornithine carbamoyltransferase (OCBT_1), EC 2.1.3.3
   Carbamoyl phosphate + L Ornithine ⇌ L-Citrulline + H+ + Phosphate  (cytosol)
   Genes: WP_028094999.1

6. Dihydroxy acid dehydratase  2 3 dihydroxy 3 methylpentanoate (DHAD3)
   (R)-2,3-Dihydroxy-3-methylpentanoate → H2O + R 2 Oxo 3 methylpentanoate  (cytosol)
   Genes: WP_035365900.1

7. Isoleucine dehydrogenase (ILEDHr), EC 1.4.1.20, 1.4.1.9
   H2O + L-Isoleucine + Nicotinamide adenine dinucleotide ⇌ H+ + Nicotinamide adenine dinucleotide - reduced + Ammonium + R 2 Oxo 3 methylpentanoate  (cytosol)

8. Gamma glutamyltransferase (GGTAe2), EC 3.4.19, 3.4.19.13
   Reduced glutathione + H2O ⇌ Cys-Gly + L-Glutamate  (extracellular space)
   Genes: WP_028091807.1

9. Histidinol phosphate transaminase (HSTPTr), EC 2.6.1.9
   L-Glutamate + 3-(Imidazol-4-yl)-2-oxopropyl phosphate → 2-Oxoglutarate + H+ + L-Histidinol phosphate  (cytosol)
   Genes: WP_028092686.1

10. Phosphoribosyl AMP cyclohydrolase (PRAMPC_1), EC 3.5.4.19
   H+ + H2O + 1-(5-Phosphoribosyl)-AMP → 1-(5-Phosphoribosyl)-5-[(5-phosphoribosylamino)methylideneamino]imidazole-4-carboxamide  (cytosol)
   Genes: WP_028092155.1

11. L methionine R oxide reductase  trdrd (METSR_R1)
   Reduced thioredoxin + L methionine R oxide → H2O + L-Methionine + Oxidized thioredoxin  (cytosol)
   Genes: WP_028092814.1

12. L methionine R oxide  H2O2 (METSR_R2)
   Hydrogen peroxide + L-Methionine → H2O + L methionine R oxide  (cytosol)
   Genes: WP_028092814.1